Organism: Erigeron canadensis
Source: MapMan bin assignment (PLAZA 5.0)

Genes assigned to this bin (1):
- ECA233G5645

MapMan bin: Protein modification > phosphorylation > CMGC protein kinase superfamily > CDK protein kinase families > protein kinase (CDKE/CDK8)
Identifier: 18.4.3.1.5
Parent bin: Protein modification > phosphorylation > CMGC protein kinase superfamily > CDK protein kinase families
